Organism: Citrus clementina
Source: MapMan bin assignment (PLAZA 5.0)

Xylosyltransferase (6):
Ciclev10010628m.g, LOC18038803, LOC18051733, LOC18054474, LOC18054475, LOC18055830

MapMan bin: Cell wall organisation > pectin > xylogalacturonan > biosynthesis
Identifier: 21.3.4.1
Parent bin: Cell wall organisation > pectin > xylogalacturonan
Child terms with annotated genes: Cell wall organisation > pectin > xylogalacturonan > biosynthesis > xylogalacturonan xylosyltransferase (6)
